Nucleotide Metabolism in Fulvimarina manganoxydans CGMCC 1 10972
Subsystem of EMBL GEMs Fulvimarina manganoxydans CGMCC 1 10972, a genome-scale metabolic model of Fulvimarina manganoxydans CGMCC 1 10972. It holds 3 reactions and 3 genes.
The model file names no subsystems; reactions are grouped by the subsystem or pathway that their identifiers have in BiGG, VMH, KEGG or MetaCyc, so a group may be only a fragment of its pathway.

1. Adenylate kinase (Inorganic triphosphate) (ADK2), EC 2.7.4.3
   AMP + Inorganic triphosphate <-> ADP + Diphosphate  (cytosol)
   Genes: WP_084409373.1

2. CTP synthase  NH3 (CTPS1), EC 6.3.4.2
   ATP + Ammonium + UTP -> ADP + CTP + 2 H+ + Phosphate  (cytosol)
   Genes: WP_084411511.1

3. 5-Methylcytosine aminohydrolase (MCSNAH), EC 3.5.4.1
   H+ + H2O + 5-Methylcytosine <-> Ammonium + Thymine  (cytosol)
   Genes: WP_084408449.1